N(7)-methylguanine-tRNA biosynthesis in Sediminibacterium goheungense

Class: tRNA modification. Proteins placed by automatic annotation (unreviewed entries).

Member: tRNA (guanine(46)-N(7))-methyltransferase (EC 2.1.1.33). Genes: trmB (BC659_1861, A0A4R6IVA1)
  guanosine(46) in tRNA + S-adenosyl-L-methionine = N(7)-methylguanosine(46) in tRNA + S-adenosyl-L-homocysteine [RHEA:42708]
